Pathway: Starch and sucrose metabolism - Acetobacter aceti
KEGG pathway aace00500
Organism: Acetobacter aceti (Prokaryotes > Bacteria > Alphaproteobacteria > Acetobacter)
Derived from the reference map by orthology, which does not show that the pathway is active here.
Class: Metabolism > Carbohydrate metabolism

Reactions:
D-Glucose 1-phosphate => UDP-glucose. UTP + D-Glucose 1-phosphate <=> Diphosphate + UDP-glucose (R00289, EC 2.7.7.9). Catalysed by UTP--glucose-1-phosphate uridylyltransferase: A0U92_07790.
D-Glucose 1-phosphate => CDP-glucose. CTP + D-Glucose 1-phosphate <=> Diphosphate + CDP-glucose (R00956, EC 2.7.7.33). Catalysed by glucose-1-phosphate cytidylyltransferase: A0U92_10670.
D-Glucose => D-Glucose 6-phosphate. ATP + D-Glucose <=> ADP + D-Glucose 6-phosphate (R00299, EC 2.7.1.2). Catalysed by glucokinase: A0U92_06500.
alpha,alpha-Trehalose => D-Glucose. alpha,alpha-Trehalose + H2O <=> 2 D-Glucose (R00010, EC 3.2.1.28). Catalysed by alpha,alpha-trehalase: A0U92_16455.
D-Glucose 6-phosphate <=> D-Fructose 6-phosphate (R00771, EC 5.3.1.9). Catalysed by transaldolase / glucose-6-phosphate isomerase: A0U92_11630.
UDP-glucose + D-Glucose 6-phosphate => alpha,alpha'-Trehalose 6-phosphate. UDP-glucose + alpha-D-Glucose 6-phosphate <=> UDP + alpha,alpha'-Trehalose 6-phosphate (R02737, EC 2.4.1.15). Catalysed by trehalose 6-phosphate synthase: A0U92_13090.
alpha,alpha'-Trehalose 6-phosphate => alpha,alpha-Trehalose. alpha,alpha'-Trehalose 6-phosphate + H2O <=> alpha,alpha-Trehalose + Orthophosphate (R02778, EC 3.1.3.12). Catalysed by trehalose 6-phosphate phosphatase: A0U92_13095.
Cellobiose => D-Glucose. Cellobiose + H2O <=> 2 D-Glucose (R00306, EC 3.2.1.21). Catalysed by beta-glucosidase: A0U92_13925.
Cellulose => Cellodextrin. Cellulose + H2O <=> Cellulose + Cellodextrin (R11307, EC 3.2.1.4). Catalysed by endoglucanase: A0U92_11525.
Cellodextrin => Cellobiose + D-Glucose. Cellodextrin + (n-2) H2O <=> (n-2) D-Glucose + Cellobiose (R02887, EC 3.2.1.21). Catalysed by beta-glucosidase: A0U92_13925.
Cellodextrin <=> Cellobiose (R11308, EC 3.2.1.4). Catalysed by endoglucanase: A0U92_11525.
D-Fructose => D-Fructose 6-phosphate. ATP + D-Fructose <=> ADP + D-Fructose 6-phosphate (R00760, EC 2.7.1.4). Catalysed by fructokinase: A0U92_13030.
Sucrose => Levan + D-Glucose. D-Glucose + Levan <=> Sucrose + Levan (R05140, EC 2.4.1.10). Catalysed by levansucrase: A0U92_09740.
beta-D-Glucoside => D-Glucose. beta-D-Glucoside + H2O <=> D-Glucose + ROH (R03527, EC 3.2.1.21). Catalysed by beta-glucosidase: A0U92_13925.
